A KEGG organism pathway
Organism: Helicobacter ailurogastricus (Prokaryotes > Bacteria > Campylobacterota > Helicobacter)
Genes are placed on KEGG's reference pathway by orthology. The organism may not use every step.

## Reaction sequence 1
Step 1: Pimeloyl-[acyl-carrier protein] => 8-Amino-7-oxononanoate. Pimeloyl-[acyl-carrier protein] + L-Alanine <=> 8-Amino-7-oxononanoate + Acyl-carrier protein + CO2 (R10124, EC 2.3.1.47). Catalysed by 8-amino-7-oxononanoate synthase: ASB7_09410.
Step 2: New starting compound: Pimeloyl-CoA => 8-Amino-7-oxononanoate. Pimeloyl-CoA + L-Alanine <=> 8-Amino-7-oxononanoate + CoA + CO2 (R03210, EC 2.3.1.47). Catalysed by 8-amino-7-oxononanoate synthase: ASB7_09410.
Step 3: 8-Amino-7-oxononanoate => 7,8-Diaminononanoate. S-Adenosyl-L-methionine + 8-Amino-7-oxononanoate <=> S-Adenosyl-4-methylthio-2-oxobutanoate + 7,8-Diaminononanoate (R03231, EC 2.6.1.62). Catalysed by adenosylmethionine---8-amino-7-oxononanoate aminotransferase: bioA (ASB7_04900).
Step 4: 7,8-Diaminononanoate => Dethiobiotin. ATP + 7,8-Diaminononanoate + CO2 <=> ADP + Orthophosphate + Dethiobiotin (R03182, EC 6.3.3.3). Catalysed by dethiobiotin synthetase: bioD (ASB7_11660).
Step 5: Dethiobiotin => Biotin. Dethiobiotin + Sulfur donor + 2 S-Adenosyl-L-methionine + 2 e- + 2 H+ <=> Biotin + 2 L-Methionine + 2 5'-Deoxyadenosine (R01078, EC 2.8.1.6). Catalysed by biotin synthase: bioB (ASB7_10340).

## Reaction sequence 2 (genes listed for only part of it)
Step 1: Malonyl-[acyl-carrier protein] => Malonyl-[acp] methyl ester. S-Adenosyl-L-methionine + Malonyl-[acyl-carrier protein] <=> S-Adenosyl-L-homocysteine + Malonyl-[acp] methyl ester (R09543, EC 2.1.1.197). Catalysed by malonyl-CoA O-methyltransferase: ASB7_10800.
Step 2: Malonyl-[acp] methyl ester => 3-Ketoglutaryl-[acp] methyl ester. Malonyl-[acp] methyl ester + Malonyl-[acyl-carrier protein] <=> 3-Ketoglutaryl-[acp] methyl ester + CO2 + Acyl-carrier protein (R10115, EC 2.3.1.179). Catalysed by 3-oxoacyl-[acyl-carrier-protein] synthase II: ASB7_05100.
Step 3: 3-Ketoglutaryl-[acp] methyl ester => 3-Hydroxyglutaryl-[acp] methyl ester. 3-Ketoglutaryl-[acp] methyl ester + NADPH + H+ <=> 3-Hydroxyglutaryl-[acp] methyl ester + NADP+ (R10116, EC 1.1.1.100). Catalysed by 3-oxoacyl-[acyl-carrier protein] reductase: fabG (ASB7_05120).
Step 4: 3-Hydroxyglutaryl-[acp] methyl ester => Enoylglutaryl-[acp] methyl ester. 3-Hydroxyglutaryl-[acp] methyl ester <=> Enoylglutaryl-[acp] methyl ester + H2O (R10117, EC 4.2.1.59). Catalysed by 3-hydroxyacyl-[acyl-carrier-protein] dehydratase: fabZ (ASB7_15330).
Step 5: Enoylglutaryl-[acp] methyl ester => Glutaryl-[acp] methyl ester. Reaction R10118. No gene is listed for this step.
Step 6: Glutaryl-[acp] methyl ester => 3-Ketopimeloyl-[acp] methyl ester. Glutaryl-[acp] methyl ester + Malonyl-[acyl-carrier protein] <=> 3-Ketopimeloyl-[acp] methyl ester + CO2 + Acyl-carrier protein (R10119, EC 2.3.1.179). Catalysed by 3-oxoacyl-[acyl-carrier-protein] synthase II: ASB7_05100.
Step 7: 3-Ketopimeloyl-[acp] methyl ester => 3-Hydroxypimeloyl-[acp] methyl ester. 3-Ketopimeloyl-[acp] methyl ester + NADPH + H+ <=> 3-Hydroxypimeloyl-[acp] methyl ester + NADP+ (R10120, EC 1.1.1.100). Catalysed by 3-oxoacyl-[acyl-carrier protein] reductase: fabG.
Step 8: 3-Hydroxypimeloyl-[acp] methyl ester => Enoylpimeloyl-[acp] methyl ester. 3-Hydroxypimeloyl-[acp] methyl ester <=> Enoylpimeloyl-[acp] methyl ester + H2O (R10121, EC 4.2.1.59). Catalysed by 3-hydroxyacyl-[acyl-carrier-protein] dehydratase: fabZ.
Step 9: Enoylpimeloyl-[acp] methyl ester => Pimeloyl-[acyl-carrier protein] methyl ester. Reaction R10122. No gene is listed for this step.
Step 10: Pimeloyl-[acyl-carrier protein] methyl ester => Pimeloyl-[acyl-carrier protein]. Reaction R09725. No gene is listed for this step.

## Further reactions
* 8-Amino-7-(carboxyamino)nonanoate => Dethiobiotin. 8-Amino-7-(carboxyamino)nonanoate + ATP <=> Dethiobiotin + ADP + Orthophosphate (R12934, EC 6.3.3.3). Catalysed by dethiobiotin synthetase: bioD.
* Biotin => Biotinyl-5'-AMP. ATP + Biotin <=> Diphosphate + Biotinyl-5'-AMP (R01074, EC 6.3.4.15). Catalysed by BirA family transcriptional regulator, biotin operon repressor / biotin---[acetyl-CoA-carboxylase] ligase: ASB7_08340.
* Biotinyl-5'-AMP => Holo-[carboxylase]. Biotinyl-5'-AMP + Apo-[carboxylase] <=> AMP + Holo-[carboxylase] (R05145, EC 6.3.4.15). Catalysed by BirA family transcriptional regulator, biotin operon repressor / biotin---[acetyl-CoA-carboxylase] ligase: ASB7_08340.

The pathway described above: Biotin metabolism - Helicobacter ailurogastricus
KEGG pathway hail00780
Class: Metabolism > Metabolism of cofactors and vitamins

Biotin (vitamin H or vitamin B7) is the essential cofactor of biotin-dependent carboxylases, such as pyruvate carboxylase and acetyl-CoA carboxylase. Mammals cannot synthesize biotin, while in bacteria, fungi, and plants it is synthesized from pimelate thioester through different pathways. In E. coli and many organisms, pimelate thioester is derived from malonyl-ACP. The pathway starts with the methylation to malonyl-ACP methyl ester, followed by the fatty acid chain elongation cycle to form pimeloyl-ACP methyl ester, which is then demethylated to form pimeloyl-ACP. Pimeloyl-ACP is converted to biotin through the final four steps in the biotin bicyclic ring assembly, which are conserved among biotin-producing organisms. In B. subtilis, biotin is derived from pimeloyl-ACP formed by oxidative cleavage of long-chain acyl-ACPs. Some bacteria synthesize biotin from pimeloyl-CoA derived from pimelate. Biotin is covalently attached to biotin-dependent carboxylase by biotin protein ligase, also known as holocarboxylase synthase in mammals, to form an active holocarboxylase. After degradation of the biotinylated carboxylase into biocytin, it is further degraded by biotinidase to release free biotin, which is recycled in holocarboxylase synthesis. Biotin is catabolized by beta-oxidation of the valeric acid side chain or oxidation of sulfur in the heterocyclic ring.

## Modules complete in this genome
* Biotin biosynthesis, pimeloyl-ACP/CoA => biotin (M00123)
